Ciclev10017910m.g targets (part 2 of 2)
Citrus clementina, PlantRegMap

Method: promoter scan with the factor's binding motif, no further support

Genes with the motif in their promoter, continued:
Ciclev10031201m.g, Ciclev10004158m.g, Ciclev10026672m.g, Ciclev10001325m.g, Ciclev10026363m.g, Ciclev10007916m.g, Ciclev10027020m.g, Ciclev10007892m.g, Ciclev10024661m.g, Ciclev10017325m.g, Ciclev10003156m.g, Ciclev10000343m.g, Ciclev10003445m.g, Ciclev10010916m.g, Ciclev10029396m.g, Ciclev10023898m.g, Ciclev10011493m.g, Ciclev10009909m.g, Ciclev10019570m.g, Ciclev10008544m.g, Ciclev10021271m.g, Ciclev10032531m.g, Ciclev10021733m.g, Ciclev10012818m.g, Ciclev10013736m.g,
Ciclev10006738m.g, Ciclev10004873m.g, Ciclev10006137m.g, Ciclev10028843m.g, Ciclev10007133m.g, Ciclev10032982m.g, Ciclev10002186m.g, Ciclev10006155m.g, Ciclev10018026m.g, Ciclev10020368m.g, Ciclev10021389m.g, Ciclev10016111m.g, Ciclev10020855m.g, Ciclev10023444m.g, Ciclev10033938m.g, Ciclev10030931m.g, Ciclev10020863m.g, Ciclev10014049m.g, Ciclev10013601m.g, Ciclev10019658m.g, Ciclev10004105m.g, Ciclev10016463m.g, Ciclev10016492m.g, Ciclev10028502m.g, Ciclev10027752m.g,
Ciclev10022212m.g, Ciclev10015263m.g, Ciclev10014114m.g, Ciclev10021454m.g, Ciclev10017955m.g, Ciclev10024873m.g, Ciclev10007818m.g, Ciclev10013747m.g, Ciclev10000927m.g, Ciclev10030639m.g, Ciclev10016927m.g, Ciclev10020902m.g, Ciclev10000289m.g, Ciclev10029866m.g, Ciclev10002625m.g, Ciclev10018563m.g, Ciclev10030432m.g, Ciclev10002055m.g, Ciclev10011190m.g, Ciclev10027189m.g, Ciclev10004453m.g, Ciclev10011496m.g, Ciclev10008537m.g, Ciclev10030370m.g, Ciclev10024146m.g,
Ciclev10027302m.g, Ciclev10019014m.g, Ciclev10011020m.g, Ciclev10032020m.g, Ciclev10023931m.g, Ciclev10017243m.g, Ciclev10025528m.g, Ciclev10026365m.g, Ciclev10017441m.g, Ciclev10019932m.g, Ciclev10026145m.g, Ciclev10007989m.g, Ciclev10004329m.g, Ciclev10015641m.g, Ciclev10001046m.g, Ciclev10010382m.g, Ciclev10010231m.g, Ciclev10024004m.g, Ciclev10004648m.g, Ciclev10030324m.g, Ciclev10019154m.g, Ciclev10014400m.g, Ciclev10018964m.g, Ciclev10007232m.g, Ciclev10025762m.g,
Ciclev10010816m.g, Ciclev10027027m.g, Ciclev10000037m.g, Ciclev10026979m.g, Ciclev10000080m.g, Ciclev10030824m.g, Ciclev10010519m.g, Ciclev10022382m.g, Ciclev10030108m.g, Ciclev10015071m.g, Ciclev10012716m.g, Ciclev10019599m.g, Ciclev10019555m.g, Ciclev10024446m.g, Ciclev10000038m.g, Ciclev10013510m.g, Ciclev10028168m.g, Ciclev10000828m.g, Ciclev10021072m.g, Ciclev10008707m.g, Ciclev10033018m.g, Ciclev10026655m.g, Ciclev10006631m.g, Ciclev10013155m.g, Ciclev10014727m.g,
Ciclev10019573m.g, Ciclev10033463m.g, Ciclev10008427m.g, Ciclev10001384m.g, Ciclev10004169m.g, Ciclev10006513m.g, Ciclev10023386m.g, Ciclev10029936m.g, Ciclev10005697m.g, Ciclev10018634m.g, Ciclev10010834m.g, Ciclev10033444m.g, Ciclev10004847m.g, Ciclev10006454m.g, Ciclev10029917m.g, Ciclev10032215m.g, Ciclev10016919m.g, Ciclev10001706m.g, Ciclev10006621m.g, Ciclev10027603m.g, Ciclev10027613m.g, Ciclev10029203m.g, Ciclev10025293m.g, Ciclev10005468m.g, Ciclev10023960m.g,
Ciclev10008071m.g, Ciclev10026878m.g, Ciclev10019470m.g, Ciclev10003756m.g, Ciclev10029037m.g, Ciclev10013015m.g, Ciclev10009617m.g, Ciclev10006480m.g, Ciclev10000495m.g, Ciclev10017720m.g, Ciclev10026498m.g, Ciclev10033674m.g, Ciclev10008808m.g, Ciclev10008144m.g, Ciclev10030218m.g, Ciclev10022039m.g, Ciclev10004626m.g, Ciclev10013568m.g, Ciclev10030784m.g, Ciclev10003904m.g, Ciclev10029531m.g, Ciclev10003559m.g, Ciclev10015469m.g, Ciclev10023607m.g, Ciclev10028667m.g,
Ciclev10016302m.g, Ciclev10010214m.g, Ciclev10024489m.g, Ciclev10025940m.g, Ciclev10014022m.g, Ciclev10016270m.g, Ciclev10001734m.g, Ciclev10023780m.g, Ciclev10008226m.g, Ciclev10031264m.g, Ciclev10021278m.g, Ciclev10023217m.g, Ciclev10002050m.g, Ciclev10026963m.g, Ciclev10030662m.g, Ciclev10006670m.g, Ciclev10023688m.g, Ciclev10012127m.g, Ciclev10031519m.g, Ciclev10011233m.g, Ciclev10019629m.g, Ciclev10013406m.g, Ciclev10028136m.g, Ciclev10000809m.g, Ciclev10023302m.g,
Ciclev10019222m.g, Ciclev10016057m.g, Ciclev10002376m.g, Ciclev10025411m.g, Ciclev10032152m.g, Ciclev10000649m.g, Ciclev10004493m.g, Ciclev10014958m.g, Ciclev10018327m.g, Ciclev10028119m.g, Ciclev10015580m.g, Ciclev10027131m.g, Ciclev10028058m.g, Ciclev10003518m.g, Ciclev10029482m.g, Ciclev10025758m.g, Ciclev10030196m.g, Ciclev10029860m.g, Ciclev10025443m.g, Ciclev10018789m.g, Ciclev10015622m.g, Ciclev10018033m.g, Ciclev10003237m.g, Ciclev10029931m.g, Ciclev10018016m.g,
Ciclev10005219m.g, Ciclev10027474m.g, Ciclev10010241m.g, Ciclev10023537m.g, Ciclev10003664m.g, Ciclev10001546m.g, Ciclev10009507m.g, Ciclev10018189m.g, Ciclev10029697m.g, Ciclev10011519m.g, Ciclev10013319m.g, Ciclev10026527m.g, Ciclev10026723m.g, Ciclev10003625m.g, Ciclev10023954m.g, Ciclev10009344m.g, Ciclev10024589m.g, Ciclev10031090m.g, Ciclev10023246m.g, Ciclev10018744m.g, Ciclev10003892m.g, Ciclev10033083m.g, Ciclev10008151m.g, Ciclev10029012m.g, Ciclev10000069m.g,
Ciclev10024689m.g, Ciclev10000028m.g, Ciclev10003981m.g, Ciclev10019728m.g, Ciclev10011725m.g, Ciclev10013327m.g, Ciclev10008729m.g, Ciclev10023596m.g, Ciclev10033721m.g, Ciclev10022849m.g, Ciclev10022752m.g, Ciclev10027716m.g, Ciclev10023034m.g, Ciclev10012160m.g, Ciclev10031623m.g, Ciclev10010926m.g, Ciclev10004585m.g, Ciclev10026994m.g, Ciclev10023707m.g, Ciclev10029241m.g, Ciclev10023501m.g, Ciclev10019242m.g, Ciclev10013699m.g, Ciclev10003599m.g, Ciclev10003406m.g,
Ciclev10029281m.g, Ciclev10033219m.g, Ciclev10032969m.g, Ciclev10013746m.g, Ciclev10032834m.g, Ciclev10032836m.g, Ciclev10031225m.g, Ciclev10002637m.g, Ciclev10029926m.g, Ciclev10012148m.g, Ciclev10031741m.g, Ciclev10024050m.g, Ciclev10012623m.g, Ciclev10013140m.g, Ciclev10009914m.g, Ciclev10028185m.g, Ciclev10021441m.g, Ciclev10011710m.g, Ciclev10005943m.g, Ciclev10013656m.g, Ciclev10011937m.g, Ciclev10029606m.g, Ciclev10017155m.g, Ciclev10031881m.g, Ciclev10006667m.g,
Ciclev10030395m.g, Ciclev10014249m.g, Ciclev10004590m.g, Ciclev10033974m.g, Ciclev10017760m.g, Ciclev10016073m.g, Ciclev10015471m.g, Ciclev10012856m.g, Ciclev10013573m.g, Ciclev10004705m.g, Ciclev10028449m.g, Ciclev10027760m.g, Ciclev10018885m.g, Ciclev10002141m.g, Ciclev10030499m.g, Ciclev10024606m.g, Ciclev10011934m.g, Ciclev10033944m.g, Ciclev10012320m.g, Ciclev10008229m.g, Ciclev10014411m.g, Ciclev10006804m.g, Ciclev10017493m.g, Ciclev10010825m.g, Ciclev10012260m.g,
Ciclev10010045m.g, Ciclev10033258m.g, Ciclev10030267m.g, Ciclev10011337m.g, Ciclev10004734m.g, Ciclev10015023m.g, Ciclev10003372m.g, Ciclev10010097m.g, Ciclev10008173m.g, Ciclev10010495m.g, Ciclev10004776m.g, Ciclev10003187m.g, Ciclev10000167m.g, Ciclev10008568m.g, Ciclev10019778m.g, Ciclev10008870m.g, Ciclev10032157m.g, Ciclev10017961m.g, Ciclev10013826m.g, Ciclev10013256m.g, Ciclev10010140m.g, Ciclev10002505m.g, Ciclev10004641m.g, Ciclev10024512m.g, Ciclev10016013m.g,
Ciclev10031140m.g, Ciclev10023913m.g, Ciclev10022084m.g, Ciclev10003201m.g, Ciclev10006705m.g, Ciclev10027313m.g, Ciclev10003133m.g, Ciclev10016785m.g, Ciclev10030080m.g, Ciclev10003429m.g, Ciclev10027170m.g, Ciclev10018579m.g, Ciclev10012395m.g, Ciclev10018677m.g, Ciclev10006886m.g, Ciclev10023559m.g, Ciclev10014843m.g, Ciclev10023693m.g, Ciclev10008089m.g, Ciclev10001414m.g, Ciclev10018090m.g, Ciclev10005058m.g, Ciclev10009854m.g, Ciclev10032694m.g, Ciclev10029946m.g,
Ciclev10003221m.g, Ciclev10024033m.g, Ciclev10002722m.g, Ciclev10031983m.g, Ciclev10028683m.g, Ciclev10014636m.g, Ciclev10033475m.g, Ciclev10013829m.g, Ciclev10025174m.g, Ciclev10015537m.g, Ciclev10007134m.g, Ciclev10005726m.g, Ciclev10010493m.g, Ciclev10033156m.g, Ciclev10023107m.g, Ciclev10003233m.g, Ciclev10033536m.g, Ciclev10001527m.g, Ciclev10028428m.g, Ciclev10003112m.g, Ciclev10025098m.g, Ciclev10019709m.g, Ciclev10019376m.g, Ciclev10030703m.g, Ciclev10016358m.g,
Ciclev10029147m.g, Ciclev10019173m.g, Ciclev10020296m.g, Ciclev10009088m.g, Ciclev10023323m.g, Ciclev10029031m.g, Ciclev10028738m.g, Ciclev10031888m.g, Ciclev10013619m.g, Ciclev10023692m.g, Ciclev10011440m.g, Ciclev10002699m.g, Ciclev10027758m.g, Ciclev10012400m.g, Ciclev10030476m.g, Ciclev10032594m.g, Ciclev10025565m.g, Ciclev10010564m.g, Ciclev10026335m.g, Ciclev10019204m.g, Ciclev10013352m.g, Ciclev10029878m.g, Ciclev10007381m.g, Ciclev10022378m.g, Ciclev10030537m.g,
Ciclev10018222m.g, Ciclev10031077m.g, Ciclev10021422m.g, Ciclev10017513m.g, Ciclev10025589m.g, Ciclev10017252m.g, Ciclev10029599m.g, Ciclev10017992m.g, Ciclev10002433m.g, Ciclev10010183m.g, Ciclev10024588m.g, Ciclev10032114m.g, Ciclev10027389m.g, Ciclev10007154m.g, Ciclev10023518m.g, Ciclev10030519m.g, Ciclev10018142m.g, Ciclev10004132m.g, Ciclev10017924m.g, Ciclev10011285m.g, Ciclev10012518m.g, Ciclev10030159m.g, Ciclev10012142m.g, Ciclev10007670m.g, Ciclev10018937m.g,
Ciclev10027776m.g, Ciclev10004982m.g, Ciclev10030601m.g, Ciclev10010444m.g, Ciclev10033260m.g, Ciclev10030074m.g, Ciclev10029250m.g, Ciclev10020069m.g, Ciclev10025171m.g, Ciclev10027508m.g, Ciclev10002874m.g, Ciclev10015218m.g, Ciclev10023708m.g, Ciclev10004783m.g, Ciclev10004387m.g, Ciclev10025530m.g, Ciclev10011273m.g, Ciclev10030030m.g, Ciclev10006891m.g, Ciclev10030581m.g, Ciclev10025683m.g, Ciclev10031274m.g, Ciclev10011846m.g, Ciclev10016755m.g, Ciclev10025049m.g,
Ciclev10001859m.g, Ciclev10006973m.g, Ciclev10030366m.g, Ciclev10009206m.g, Ciclev10030586m.g, Ciclev10005815m.g, Ciclev10027679m.g, Ciclev10009213m.g, Ciclev10002910m.g, Ciclev10019374m.g, Ciclev10009941m.g, Ciclev10030808m.g, Ciclev10017846m.g, Ciclev10025485m.g, Ciclev10018651m.g, Ciclev10024060m.g, Ciclev10023690m.g, Ciclev10018714m.g, Ciclev10029205m.g, Ciclev10020868m.g, Ciclev10017406m.g, Ciclev10028985m.g, Ciclev10028351m.g, Ciclev10020592m.g, Ciclev10000168m.g,
Ciclev10006972m.g, Ciclev10013372m.g, Ciclev10031547m.g, Ciclev10007295m.g, Ciclev10007588m.g, Ciclev10033985m.g, Ciclev10002192m.g, Ciclev10030542m.g, Ciclev10002399m.g, Ciclev10018690m.g, Ciclev10021784m.g, Ciclev10013107m.g, Ciclev10023546m.g, Ciclev10023923m.g, Ciclev10033369m.g, Ciclev10033631m.g, Ciclev10018200m.g, Ciclev10003970m.g, Ciclev10028435m.g, Ciclev10004863m.g, Ciclev10009813m.g, Ciclev10031871m.g, Ciclev10014807m.g, Ciclev10020572m.g, Ciclev10002280m.g,
Ciclev10007186m.g, Ciclev10006652m.g, Ciclev10023541m.g, Ciclev10013116m.g, Ciclev10031591m.g, Ciclev10027144m.g, Ciclev10017676m.g, Ciclev10023794m.g, Ciclev10021008m.g, Ciclev10025141m.g, Ciclev10007196m.g, Ciclev10012618m.g, Ciclev10012900m.g, Ciclev10001395m.g, Ciclev10013807m.g, Ciclev10028974m.g, Ciclev10014097m.g, Ciclev10028601m.g, Ciclev10012705m.g, Ciclev10005922m.g, Ciclev10018749m.g, Ciclev10016025m.g, Ciclev10001386m.g, Ciclev10020502m.g, Ciclev10027338m.g,
Ciclev10013842m.g, Ciclev10020548m.g, Ciclev10002949m.g, Ciclev10026829m.g, Ciclev10032232m.g, Ciclev10030019m.g, Ciclev10003868m.g, Ciclev10008046m.g, Ciclev10013195m.g, Ciclev10008272m.g, Ciclev10007465m.g, Ciclev10017455m.g, Ciclev10018115m.g, Ciclev10032797m.g, Ciclev10030008m.g, Ciclev10000433m.g, Ciclev10010872m.g, Ciclev10027934m.g, Ciclev10018036m.g, Ciclev10002036m.g, Ciclev10000220m.g, Ciclev10007507m.g, Ciclev10013270m.g, Ciclev10005336m.g, Ciclev10031604m.g,
Ciclev10010758m.g, Ciclev10031464m.g, Ciclev10024257m.g, Ciclev10018276m.g, Ciclev10033452m.g, Ciclev10000370m.g, Ciclev10027779m.g, Ciclev10025725m.g, Ciclev10030744m.g, Ciclev10029735m.g, Ciclev10001661m.g, Ciclev10003127m.g, Ciclev10001264m.g, Ciclev10011207m.g, Ciclev10033688m.g, Ciclev10032073m.g, Ciclev10006075m.g, Ciclev10007536m.g, Ciclev10005553m.g, Ciclev10013907m.g, Ciclev10032751m.g, Ciclev10003379m.g, Ciclev10023941m.g, Ciclev10005351m.g, Ciclev10032722m.g,
Ciclev10013108m.g, Ciclev10021100m.g, Ciclev10017671m.g, Ciclev10007725m.g, Ciclev10017931m.g, Ciclev10020622m.g, Ciclev10030419m.g, Ciclev10014703m.g, Ciclev10005578m.g, Ciclev10006590m.g, Ciclev10032355m.g, Ciclev10013509m.g, Ciclev10017453m.g, Ciclev10006822m.g, Ciclev10021685m.g, Ciclev10024784m.g, Ciclev10004302m.g, Ciclev10033970m.g, Ciclev10012884m.g, Ciclev10016475m.g, Ciclev10004996m.g, Ciclev10029520m.g, Ciclev10007610m.g, Ciclev10031135m.g, Ciclev10032190m.g,
Ciclev10030877m.g, Ciclev10030402m.g, Ciclev10017575m.g, Ciclev10007368m.g, Ciclev10001250m.g, Ciclev10000007m.g, Ciclev10010550m.g, Ciclev10033220m.g, Ciclev10010649m.g, Ciclev10023167m.g, Ciclev10030139m.g, Ciclev10024470m.g, Ciclev10018517m.g, Ciclev10005220m.g, Ciclev10026121m.g, Ciclev10017527m.g, Ciclev10009899m.g, Ciclev10031733m.g, Ciclev10013314m.g, Ciclev10022819m.g, Ciclev10031508m.g, Ciclev10011055m.g, Ciclev10006054m.g, Ciclev10029678m.g, Ciclev10028072m.g,
Ciclev10022661m.g, Ciclev10004630m.g, Ciclev10019513m.g, Ciclev10000339m.g, Ciclev10028591m.g, Ciclev10021944m.g, Ciclev10018533m.g, Ciclev10033678m.g, Ciclev10032506m.g, Ciclev10013555m.g, Ciclev10010927m.g, Ciclev10011903m.g, Ciclev10024049m.g, Ciclev10021063m.g, Ciclev10006772m.g, Ciclev10028078m.g, Ciclev10030440m.g, Ciclev10014058m.g, Ciclev10024413m.g, Ciclev10030708m.g, Ciclev10013848m.g, Ciclev10023402m.g, Ciclev10005879m.g, Ciclev10019827m.g, Ciclev10014268m.g,
Ciclev10024733m.g, Ciclev10023701m.g, Ciclev10022576m.g, Ciclev10002879m.g, Ciclev10024598m.g, Ciclev10007255m.g, Ciclev10019345m.g, Ciclev10001630m.g, Ciclev10018232m.g, Ciclev10019938m.g, Ciclev10027678m.g, Ciclev10005540m.g, Ciclev10018558m.g, Ciclev10025152m.g, Ciclev10014120m.g, Ciclev10030127m.g, Ciclev10018254m.g, Ciclev10009362m.g, Ciclev10015005m.g, Ciclev10015801m.g, Ciclev10002854m.g, Ciclev10008717m.g, Ciclev10033612m.g, Ciclev10007066m.g, Ciclev10019225m.g,
Ciclev10006525m.g, Ciclev10010169m.g, Ciclev10009635m.g, Ciclev10015896m.g, Ciclev10027270m.g, Ciclev10027178m.g, Ciclev10018172m.g, Ciclev10004604m.g, Ciclev10018279m.g, Ciclev10012388m.g, Ciclev10004206m.g, Ciclev10026188m.g, Ciclev10006088m.g, Ciclev10023969m.g, Ciclev10021949m.g, Ciclev10012835m.g, Ciclev10033809m.g, Ciclev10019383m.g, Ciclev10030571m.g, Ciclev10010009m.g, Ciclev10027223m.g, Ciclev10029152m.g, Ciclev10018574m.g, Ciclev10011342m.g, Ciclev10033548m.g,
Ciclev10008296m.g, Ciclev10027493m.g, Ciclev10013845m.g, Ciclev10018162m.g, Ciclev10019565m.g, Ciclev10006483m.g, Ciclev10029850m.g, Ciclev10007340m.g, Ciclev10001434m.g, Ciclev10008646m.g, Ciclev10006373m.g, Ciclev10006775m.g, Ciclev10033293m.g, Ciclev10004064m.g, Ciclev10006522m.g, Ciclev10023239m.g, Ciclev10001524m.g, Ciclev10025851m.g, Ciclev10011810m.g, Ciclev10001506m.g, Ciclev10004983m.g, Ciclev10025195m.g, Ciclev10025927m.g, Ciclev10028114m.g, Ciclev10000813m.g,
Ciclev10001687m.g, Ciclev10007884m.g, Ciclev10014380m.g, Ciclev10008639m.g, Ciclev10029362m.g, Ciclev10004224m.g, Ciclev10013884m.g, Ciclev10004034m.g, Ciclev10010311m.g, Ciclev10019400m.g, Ciclev10012852m.g, Ciclev10015663m.g, Ciclev10027913m.g, Ciclev10027374m.g, Ciclev10006524m.g, Ciclev10016124m.g, Ciclev10018592m.g, Ciclev10018535m.g, Ciclev10003544m.g, Ciclev10013740m.g, Ciclev10007423m.g, Ciclev10028053m.g, Ciclev10012677m.g, Ciclev10027483m.g, Ciclev10005584m.g,
Ciclev10013456m.g, Ciclev10015269m.g, Ciclev10031128m.g, Ciclev10032474m.g, Ciclev10014385m.g, Ciclev10008868m.g, Ciclev10019231m.g, Ciclev10022803m.g, Ciclev10031551m.g, Ciclev10000233m.g, Ciclev10021874m.g, Ciclev10028103m.g, Ciclev10008914m.g, Ciclev10029698m.g, Ciclev10007546m.g, Ciclev10030254m.g, Ciclev10027346m.g, Ciclev10014294m.g, Ciclev10027401m.g, Ciclev10026722m.g, Ciclev10031950m.g, Ciclev10007017m.g, Ciclev10030268m.g, Ciclev10007734m.g, Ciclev10010332m.g,
Ciclev10003671m.g, Ciclev10033019m.g, Ciclev10008862m.g, Ciclev10010813m.g, Ciclev10031375m.g, Ciclev10030002m.g, Ciclev10012464m.g, Ciclev10025979m.g, Ciclev10008715m.g, Ciclev10007914m.g, Ciclev10025207m.g, Ciclev10013739m.g, Ciclev10003102m.g, Ciclev10023435m.g, Ciclev10028302m.g, Ciclev10009900m.g, Ciclev10026087m.g, Ciclev10023495m.g, Ciclev10015031m.g, Ciclev10016095m.g, Ciclev10022624m.g, Ciclev10033719m.g, Ciclev10028818m.g, Ciclev10011494m.g, Ciclev10033801m.g,
Ciclev10033638m.g, Ciclev10025991m.g, Ciclev10022701m.g, Ciclev10024164m.g, Ciclev10003057m.g, Ciclev10008222m.g, Ciclev10013560m.g, Ciclev10017581m.g, Ciclev10030088m.g, Ciclev10013905m.g, Ciclev10018939m.g, Ciclev10022879m.g, Ciclev10017632m.g, Ciclev10022640m.g, Ciclev10002938m.g, Ciclev10020320m.g, Ciclev10006672m.g, Ciclev10014630m.g, Ciclev10010452m.g, Ciclev10014605m.g, Ciclev10020501m.g
